Organism: Magnolia biondii
Source: MapMan bin assignment (PLAZA 5.0)

Genes assigned to this bin (1):
- MBI13_g01741_MAGBIO

MapMan bin: Lipid metabolism > phytosterol biosynthesis > plant sterol pathway > sterol delta7 reductase
Identifier: 5.5.1.6
Parent bin: Lipid metabolism > phytosterol biosynthesis > plant sterol pathway
